Protein modification > targeting peptide maturation > endomembrane system
Ceratophyllum demersum, MapMan bin assignment (PLAZA 5.0)

Identifier: 18.11.1
Parent bin: Protein modification > targeting peptide maturation
Child terms with annotated genes: Protein modification > targeting peptide maturation > endomembrane system > SPC endoplasmic signal peptidase complex (6); Protein modification > targeting peptide maturation > endomembrane system > site-1 protease (S1P) (1); Protein modification > targeting peptide maturation > endomembrane system > signal peptidase (SPP) (7); Protein modification > targeting peptide maturation > endomembrane system > gamma secretase complex (9)

Protein modification > targeting peptide maturation > endomembrane system > SPC endoplasmic signal peptidase complex (6):
- CDE02G0835
- CDE03G0334
- CDE04G0783
- CDE04G3620
- CDE06G1582
- CDE06G1929

Protein modification > targeting peptide maturation > endomembrane system > site-1 protease (S1P) (1):
- CDE05G1732

Protein modification > targeting peptide maturation > endomembrane system > signal peptidase (SPP) (7):
- CDE05G1836
- CDE07G1848
- CDE04G3161
- CDE06G1349
- CDE02G1308
- CDE02G3432
- CDE06G0965

Protein modification > targeting peptide maturation > endomembrane system > gamma secretase complex (9):
CDE02G1024, CDE04G1235, CDE04G1858, CDE05G0579, CDE05G1209, CDE08G1307, CDE09G0594, CDE10G1160, CDE12G0205
